RNA processing > pre-mRNA splicing > U2-type-intron-specific major spliceosome > U4/U6 U5 small nuclear ribonucleoprotein particle (snRNP) > protein factor (PRPF3)
Lonicera japonica, MapMan bin assignment (PLAZA 5.0)

Identifier: 16.2.1.5.3
Parent bin: RNA processing > pre-mRNA splicing > U2-type-intron-specific major spliceosome > U4/U6 U5 small nuclear ribonucleoprotein particle (snRNP)

Genes assigned to this bin (4):
- Lj2P843T9
- Lj2A860T8
- Lj2A862T14
- Lj1A929G70
